Glutathione metabolism in unclassified Oscillibacter (metagenomic species pangenome msp_0766)
Subsystem of Gut microbiome atlas model msp_0766, a genome-scale metabolic model of unclassified Oscillibacter (metagenomic species pangenome msp_0766). It holds 5 reactions.
The model file names no subsystems; reactions are grouped by the subsystem or pathway that their identifiers have in BiGG, VMH, KEGG or MetaCyc, so a group may be only a fragment of its pathway.

reaction | equation | compartment | EC | gene rule | PMID
rxn00186: 5-Oxoproline amidohydrolase (ATP-hydrolysing) | 2 H2O + ATP + 5-Oxoproline → ADP + Phosphate + L-Glutamate + H+ | cytosol | 3.5.2.9 | - | -
rxn00350: glutathione hydralase (periplasmic) | H2O + GSH ⇌ L-Glutamate + Cys-Gly | cytosol | 2.3.2.2, 3.4.11.4 | - | -
rxn00650: membrane alanyl aminopeptidase | H2O + Cys-Gly ⇌ Glycine + L-Cysteine | cytosol | 3.4.11.2, 3.4.11.1, 3.4.11.23, 3.4.13.3 | - | -
rxn05952: (5-Glutamyl)-peptide:amino-acid 5-glutamyltransferase | GSH + L-Amino acid ⇌ Cys-Gly + (5-L-Glutamyl)-L-amino acid | cytosol | 2.3.2.2 | - | -
rxn00198: Isocitrate:NADP+ oxidoreductase (decarboxylating) | NADP + Isocitrate → NADPH + CO2 + 2-Oxoglutarate | cytosol | 1.1.1.42 | - | -